Methylerythritol phosphate pathway

Organism: Zea mays ver5
Source: Plant Reactome R-ZMY-1119464; GO: isopentenyl diphosphate biosynthetic process, methylerythritol phosphate pathway (GO:0019288)

Inferred computationally, by protein orthology, from the curated rice pathway; names of forms and residue numbers follow that pathway's proteins.

Part of: Cofactor biosyntheses

Steps, following the curated links (steps without a link are placed after those that make their inputs):

(1) 1-deoxy-D-xylulose-5-phosphate synthase
Equation: GA3P + PYR -> 1-deoxy-D-xylulose 5-phosphate + CO2
Takes place in: plastid stroma
Catalyst: 1-deoxy-D-xylulose-5-phosphate synthase, 1-deoxy-D-xylulose-5-phosphate synthase activity (EC 2.2.1.7)
Where:
  GA3P = D-glyceraldehyde 3-phosphate(2-)
  PYR = pyruvate
  1-deoxy-D-xylulose-5-phosphate synthase = any of Zm00001eb287860, Zm00001eb377300, Zm00001eb302370

(2) 2-C-methyl-D-erythritol-4-phosphate+NADP+->1-deoxy-D-xylulose 5-phosphate+NADPH
Equation: 1-deoxy-D-xylulose 5-phosphate + NADPH -> 2-C-methyl-D-erythritol-4-phosphate + NADP+
Takes place in: plastid stroma
Catalyst: Homologues of 1-deoxy-D-xylulose 5-phosphate reductoisomerase (LOC_OS01G01710.1), 1-deoxy-D-xylulose-5-phosphate reductoisomerase activity (EC 1.1.1.267)
Where:
  2-C-methyl-D-erythritol-4-phosphate = 2-C-methyl-D-erythritol 4-(dihydrogen phosphate)
  Homologues of 1-deoxy-D-xylulose 5-phosphate reductoisomerase (LOC_OS01G01710.1) = any of Zm00001eb334370, Zm00001eb126690
Follows, from another pathway: 1-deoxy-D-xylulose-5-phosphate synthase (in Pyridoxal 5'-phosphate biosynthesis)
Next: step 3

(3) 2-C-methyl-D-erythritol 4-phosphate cytidylyltransferase
Equation: 2-C-methyl-D-erythritol-4-phosphate + CTP -> 4-(cytidine 5'-diphospho)-2-C-methyl-D-erythritol + PPi
Takes place in: plastid stroma
Catalyst: Homologues of 2-C-methyl-D-erythritol 4-phosphate cytidylyltransferase (LOC_OS01G66360.1), 2-C-methyl-D-erythritol 4-phosphate cytidylyltransferase activity (EC 2.7.7.60)
Where:
  4-(cytidine 5'-diphospho)-2-C-methyl-D-erythritol = 4-CDP-2-C-methyl-D-erythritol
  Homologues of 2-C-methyl-D-erythritol 4-phosphate cytidylyltransferase (LOC_OS01G66360.1) = any of Zm00001eb145390, Zm00001eb365960
Next: step 4

(4) 4-(cytidine 5'-diphospho)-2-C-methyl-D-erythritol kinase
Equation: 4-(cytidine 5'-diphospho)-2-C-methyl-D-erythritol + ATP -> 2-phospho-4-(cytidine 5'-diphospho)-2-C-methyl-D-erythritol + ADP
Takes place in: plastid stroma
Catalyst: Zm00001eb150630, 4-(cytidine 5'-diphospho)-2-C-methyl-D-erythritol kinase activity (EC 2.7.1.148)
Where:
  2-phospho-4-(cytidine 5'-diphospho)-2-C-methyl-D-erythritol = 4-CDP-2-C-methyl-D-erythritol 2-phosphate
Next: step 5

(5) 2-C-methyl-D-erythritol 2,4-cyclodiphosphate synthase
Equation: 2-phospho-4-(cytidine 5'-diphospho)-2-C-methyl-D-erythritol -> 2-C-methyl-D-erythritol-2,4-cyclodiphosphate + cytidine 5'-monophosphate
Takes place in: plastid stroma
Catalyst: 2-C-methyl-D-erythritol 2,4-cyclodiphosphate synthase., 2-C-methyl-D-erythritol 2,4-cyclodiphosphate synthase activity (EC 4.6.1.12)
Where:
  2-C-methyl-D-erythritol-2,4-cyclodiphosphate = 2-C-methyl-D-erythritol 2,4-cyclic diphosphate
  2-C-methyl-D-erythritol 2,4-cyclodiphosphate synthase. = any of Homologues of 2-C-methyl-D-erythritol 2,4-cyclodiphosphate synthase (LOC_OS02G45660.1), Homologues of eukaryotic aspartyl protease domain containing protein (LOC_OS07G40260.1)
  Homologues of 2-C-methyl-D-erythritol 2,4-cyclodiphosphate synthase (LOC_OS02G45660.1) = any of Zm00001eb187250, Zm00001eb250670
  Homologues of eukaryotic aspartyl protease domain containing protein (LOC_OS07G40260.1) = any of Zm00001eb326360, Zm00001eb108310
Next: step 6

(6) 1-hydroxy-2-methyl-2-(E)-butenyl 4-diphosphate+H2O+a protein disulfide->2-C-methyl-D-erythritol-2,4-cyclodiphosphate+a protein dithiol
Equation: 2-C-methyl-D-erythritol-2,4-cyclodiphosphate + a protein dithiol -> 1-hydroxy-2-methyl-2-(E)-butenyl 4-diphosphate + a protein disulfide + H2O
Takes place in: plastid stroma
Catalyst: Zm00001eb246530, oxidoreductase activity, acting on CH or CH2 groups, disulfide as acceptor (EC 1.17.4)
Where:
  a protein dithiol = protein dithiol
  1-hydroxy-2-methyl-2-(E)-butenyl 4-diphosphate = (2E)-4-hydroxy-3-methylbut-2-en-1-yl diphosphate
  a protein disulfide = protein disulfide

(7) 1-hydroxy-2-methyl-2-(E)-butenyl 4-diphosphate+NAD(P)H+H+->delta3-isopentenyl-PP+NAD(P)++H2O
Equation: 1-hydroxy-2-methyl-2-(E)-butenyl 4-diphosphate + NAD(P)H + H+ -> IPPP + H2O + NAD(P)+
Takes place in: plastid stroma
Catalyst: Zm00001eb056240, 4-hydroxy-3-methylbut-2-enyl diphosphate reductase activity (EC 1.17.7.4)
Where:
  NAD(P)H = any of NADH, NADPH
  IPPP = isopentenyl diphosphate(3-)
  NAD(P)+ = any of NAD+, NADP+
Next: step 8
Leads on, in another pathway, to: isopentenyl-diphosphate delta-isomerase (in Mevalonate pathway)

(8) Isopentenyl-diphosphate delta-isomerase
Equation: IPPP -> DMAPP
Takes place in: plastid stroma
Where:
  DMAPP = prenyl diphosphate
Follows, from another pathway: diphosphomevalonate decarboxylase (in Mevalonate pathway)

(9) 1-hydroxy-2-methyl-2-(E)-butenyl 4-diphosphate+NAD(P)H+H+->dimethylallyl-PP+NAD(P)++H2O
Equation: 1-hydroxy-2-methyl-2-(E)-butenyl 4-diphosphate + NAD(P)H + H+ -> DMAPP + NAD(P)+ + H2O
Takes place in: plastid stroma
Catalyst: Zm00001eb056240, 4-hydroxy-3-methylbut-2-enyl diphosphate reductase activity (EC 1.17.7.4)

Members (14): Zm00001eb056240, Zm00001eb108310, Zm00001eb126690, Zm00001eb145390, Zm00001eb150630, Zm00001eb187250, Zm00001eb246530, Zm00001eb250670, Zm00001eb287860, Zm00001eb302370, Zm00001eb326360, Zm00001eb334370, Zm00001eb365960, Zm00001eb377300